Riboflavin biosynthesis in Hydrogenophaga crocea

Class: Cofactor biosynthesis. Proteins placed by automatic annotation (unreviewed entries).

Sub-pathway: 2-hydroxy-3-oxobutyl phosphate from D-ribulose 5-phosphate
Step 1 of 1: 3,4-dihydroxy-2-butanone-4-phosphate synthase (EC 4.1.99.12). Genes: ribB (G9Q37_04360, A0A6G8IE83)
  D-ribulose 5-phosphate = (2S)-2-hydroxy-3-oxobutyl phosphate + formate + H(+) [RHEA:18457]

Sub-pathway: 5-amino-6-(D-ribitylamino)uracil from GTP
Step 2 of 4: diaminohydroxyphosphoribosylaminopyrimidine deaminase (EC 3.5.4.26); 5-amino-6-(5-phosphoribosylamino)uracil reductase (EC 1.1.1.193). Genes: ribD (G9Q37_04400, A0A6G8IED0)
  2,5-diamino-6-hydroxy-4-(5-phosphoribosylamino)-pyrimidine + H2O + H(+) = 5-amino-6-(5-phospho-D-ribosylamino)uracil + NH4(+) [RHEA:21868]
  5-amino-6-(5-phospho-D-ribitylamino)uracil + NADP(+) = 5-amino-6-(5-phospho-D-ribosylamino)uracil + NADPH + H(+) [RHEA:17845]

Sub-pathway: riboflavin from 2-hydroxy-3-oxobutyl phosphate and 5-amino-6-(D-ribitylamino)uracil
Step 1 of 2: 6,7-dimethyl-8-ribityllumazine synthase (EC 2.5.1.78). Genes: ribH (G9Q37_04355, A0A6G8IEK2), ribH (G9Q37_21270, A0A6G8INA5)
  (2S)-2-hydroxy-3-oxobutyl phosphate + 5-amino-6-(D-ribitylamino)uracil = 6,7-dimethyl-8-(1-D-ribityl)lumazine + phosphate + 2 H2O + H(+) [RHEA:26152]
